Organism: Aquimonas voraii. Proteins placed by automatic annotation (unreviewed entries).

Sub-pathway: dUMP from dCTP (dUTP route)
Step 1 of 2: dCTP deaminase (EC 3.5.4.13). Genes: dcd (SAMN04488509_101224, A0A1G6S092)
  dCTP + H2O + H(+) = dUTP + NH4(+) [RHEA:22680]
Step 2 of 2: dUTP diphosphatase (EC 3.6.1.23). Genes: dut (SAMN04488509_11271, A0A1G6Z734)
  dUTP + H2O = dUMP + diphosphate + H(+) [RHEA:10248]

Pathway: dUMP biosynthesis (pyrimidine metabolism) in Aquimonas voraii.
